# ABC transporters - Dehalobacter restrictus
KEGG pathway drs02010
Organism: Dehalobacter restrictus (Prokaryotes > Bacteria > Clostridia > Dehalobacter)
Projected from a reference pathway through KEGG orthologs, so not all of it need apply to this organism.
Class: Environmental Information Processing > Membrane transport

Interactions and regulation (reference wiring, genes placed by orthology)
  Orthophosphate is linked to the complex of pstB + DEHRE_13785 [pstA] + DEHRE_13790 [pstC] + DEHRE_13805 [pstS] (relation type not given).
  Alkanesulfonate is linked to the complex of DEHRE_08795 [ssuB] + DEHRE_08800 [ssuC] + DEHRE_08790 [ssuA] (relation type not given).
  Lipo-oligosaccharide is linked to the complex of DEHRE_08185 [nodI] + DEHRE_08190 [nodJ] (relation type not given).
  Molybdate is linked to the complex of DEHRE_01315 [modC]/DEHRE_13545 [modC] + DEHRE_01310 [modB]/DEHRE_13550 [modB] + DEHRE_01305 [modA]/DEHRE_13555 [modA] (relation type not given).
  L-Valine/L-Leucine/L-Isoleucine is linked to the complex of DEHRE_03010 [livF] + DEHRE_03005 [livG] + DEHRE_03000 [livM] + DEHRE_02995 [livH] + DEHRE_02990 [livK]/DEHRE_13535 [livK] (relation type not given).
  Adenosine/Inosine/Uridine is linked to DEHRE_01575 [bmpA] (relation type not given).
  Zinc cation is linked to the complex of DEHRE_04905 [znuC] + DEHRE_04910 [znuB] + DEHRE_04900 [znuA] (relation type not given).
  Cobalt ion is linked to the complex of DEHRE_01415 [cbiQ]/DEHRE_13625 [cbiQ]/DEHRE_14540 [cbiQ] + DEHRE_01405 [cbiM]/DEHRE_13635 [cbiM]/DEHRE_14550 [cbiM] + DEHRE_13620 [cbiO]/DEHRE_14535 [cbiO] + DEHRE_01410 [cbiN]/DEHRE_14545 [cbiN] (relation type not given).
  Nickel is linked to the complex of DEHRE_01415 [cbiQ]/DEHRE_13625 [cbiQ]/DEHRE_14540 [cbiQ] + DEHRE_01405 [cbiM]/DEHRE_13635 [cbiM]/DEHRE_14550 [cbiM] + DEHRE_13620 [cbiO]/DEHRE_14535 [cbiO] (relation type not given).
  Biotin is linked to DEHRE_13325 [bioY] (relation type not given).
  Biotin is linked to the complex of DEHRE_04305 [ecfT]/DEHRE_10155 [ecfT] + DEHRE_04300 [ecfA1] + DEHRE_13325 [bioY] + cbiO (relation type not given).

Genes
  DEHRE_08790: aliphatic sulfonate ABC transporter substrate-binding protein [K15553]
  DEHRE_08800: nitrate/sulfonate/bicarbonate ABC transporter permease [K15554]
  DEHRE_08795: ABC transporter ATP-binding protein [K15555; EC 7.6.2.14]
  DEHRE_01305: molybdenum ABC transporter substrate-binding protein [K02020]
  DEHRE_13555: molybdenum ABC transporter substrate-binding protein [K02020]
  DEHRE_01310: molybdate ABC transporter permease [K02018]
  DEHRE_13550: molybdate ABC transporter ATP-binding protein [K02018]
  DEHRE_01315: ABC transporter [K02017; EC 7.3.2.5]
  DEHRE_13545: molybdate ABC transporter ATP-binding protein [K02017; EC 7.3.2.5]
  DEHRE_01575: ABC transporter substrate-binding protein [K07335]
  DEHRE_13805: phosphate-binding protein [K02040]
  DEHRE_13790: phosphate ABC transporter permease [K02037]
  DEHRE_13785: phosphate ABC transporter permease [K02038]
  pstB (DEHRE_13780): phosphate ABC transporter ATP-binding protein [K02036; EC 7.3.2.1]
  DEHRE_02990: ABC transporter substrate-binding protein [K01999]
  DEHRE_13535: ethanolamine utilization protein EutJ [K01999]
  DEHRE_02995: ABC transporter permease [K01997]
  DEHRE_03000: ABC transporter [K01998]
  DEHRE_03005: ABC transporter ATP-binding protein [K01995]
  DEHRE_03010: metal-dependent hydrolase [K01996]
  DEHRE_04900: metal ABC transporter substrate-binding protein [K09815]
  DEHRE_04910: ABC transporter [K09816]
  DEHRE_04905: ABC transporter ATP-binding protein [K09817; EC 7.2.2.20]
  DEHRE_01410: cobalt transporter CbiN [K02009]
  DEHRE_14545: cobalt transporter CbiN [K02009]
  DEHRE_01405: cobalt transporter CbiM [K02007]
  DEHRE_13635: cobalamin biosynthesis protein CbiM [K02007]
  DEHRE_14550: cobalt transporter CbiM [K02007]
  DEHRE_01415: cobalt ABC transporter permease [K02008]
  DEHRE_13625: cobalt ABC transporter permease [K02008]
  DEHRE_14540: cobalt ABC transporter permease [K02008]
  DEHRE_13620: cobalt ABC transporter ATP-binding protein [K02006]
  DEHRE_14535: cobalt ABC transporter ATPase [K02006]
  DEHRE_13325: biotin transporter [K03523]
  DEHRE_04305: cobalt transporter [K16785]
  DEHRE_10155: cobalt ABC transporter permease [K16785]
  DEHRE_04300: cobalt ABC transporter ATPase [K16786; EC 7.-.-.-]
  cbiO (DEHRE_04295): cobalt ABC transporter ATP-binding protein [K16787; EC 7.-.-.-]
  DEHRE_08190: ABC transporter [K09694]
  DEHRE_08185: ABC transporter [K09695]
  DEHRE_14100: cell division protein [K09811]
  DEHRE_14105: cell division protein FtsE [K09812]
  DEHRE_03720: hypothetical protein [K16919]
  DEHRE_03715: ABC transporter [K16921]
  DEHRE_13695: multidrug ABC transporter ATP-binding protein [K18887]
  DEHRE_13700: ABC transporter [K18888]
  DEHRE_04840: glycosyl transferase family 1 [K19350]
